Organism: Kitasatospora griseola. Proteins placed by automatic annotation (unreviewed entries).

Other members. Genes: pup (TR51_15180, A0A0D0NAM9), prcB (TR51_15185, A0A0D0P153), prcA (TR51_15190, A0A0D0PYA3), pafA (TR51_15195, A0A0D0Q2X5)

Pathway: proteasomal Pup-dependent pathway (protein degradation) in Kitasatospora griseola.
